# Phosphotransferase system (PTS) - Borreliella spielmanii
KEGG pathway bspi02060
Organism: Borreliella spielmanii (Prokaryotes > Bacteria > Spirochaetota > Borreliella)
The steps and any description are KEGG's general ones. This genome's genes are matched to them by orthology.
Class: Environmental Information Processing > Membrane transport

## Interactions and regulation (reference wiring, genes placed by orthology)
- Key: -> activation, -| inhibition, => induced expression, =| repressed expression, --- binding, -+- dissociation, ..> indirect effect, -/- lost interaction, ... state change.
- ptsP -> QIA25_02830 [ptsH]/QIA25_03375 [ptsH] (phosphorylation)
- QIA25_02830 [ptsH]/QIA25_03375 [ptsH] -> crr; the complex of QIA25_01180 [malX]/QIA25_03855 [malX]/QIA25_00135 [malX] + crr; the complex of celB + QIA25_00030 [celA] + QIA25_00025 [celC] (phosphorylation)
- crr is linked to D-Glucose 6-phosphate (relation type not given)
- The complex of QIA25_01180 [malX]/QIA25_03855 [malX]/QIA25_00135 [malX] + crr is linked to Maltose 6'-phosphate/D-Glucose 6-phosphate (relation type not given)
- crr is linked to Arbutin 6-phosphate/Salicin 6-phosphate/6-Phospho-beta-D-glucosyl-(1,4)-D-glucose (relation type not given)
- crr is linked to N-Acetylmuramic acid 6-phosphate (relation type not given)
- crr is linked to alpha,alpha'-Trehalose 6-phosphate (relation type not given)
- The complex of celB + QIA25_00030 [celA] + QIA25_00025 [celC] is linked to N,N'-Diacetylchitobiose 6'-phosphate/6-Phospho-beta-D-glucosyl-(1,4)-D-glucose (relation type not given)
- QIA25_02830 [ptsH]/QIA25_03375 [ptsH] -> QIA25_02615 [fruA]/QIA25_03770 [fruA] (phosphorylation)
- D-Glucose is linked to crr (relation type not given)
- pfkB is linked to beta-D-Fructose 1,6-bisphosphate (relation type not given)
- Maltose/D-Glucose is linked to the complex of QIA25_01180 [malX]/QIA25_03855 [malX]/QIA25_00135 [malX] + crr (relation type not given)
- Arbutin/Salicin/Cellobiose is linked to crr (relation type not given)
- alpha,alpha-Trehalose is linked to crr (relation type not given)
- N-Acetylmuramate is linked to crr (relation type not given)
- Cellobiose/Chitobiose is linked to the complex of celB + QIA25_00030 [celA] + QIA25_00025 [celC] (relation type not given)

## Genes
- ptsP (QIA25_03380): phosphoenolpyruvate--protein phosphotransferase [K08483; EC 2.7.3.9]
- QIA25_02830: HPr family phosphocarrier protein [K02784]
- QIA25_03375: HPr family phosphocarrier protein [K02784]
- crr (QIA25_03385): PTS glucose transporter subunit IIA [K02777; EC 2.7.1.-]
- QIA25_01180: PTS transporter subunit EIIC [K02791; EC 2.7.1.199, 2.7.1.208]
- QIA25_03855: maltose/glucose-specific PTS transporter subunit IIC [K02791; EC 2.7.1.199, 2.7.1.208]
- QIA25_00135: PTS transporter subunit EIIC [K02791; EC 2.7.1.199, 2.7.1.208]
- QIA25_00025: PTS lactose/cellobiose transporter subunit IIA [K02759; EC 2.7.1.196, 2.7.1.205]
- QIA25_00030: PTS sugar transporter subunit IIB [K02760; EC 2.7.1.196, 2.7.1.205]
- celB (QIA25_00020): PTS cellobiose transporter subunit IIC [K02761]
- QIA25_02615: fructose-specific PTS transporter subunit EIIC [K02770; EC 2.7.1.202]
- QIA25_03770: fructose-specific PTS transporter subunit EIIC [K02770; EC 2.7.1.202]
- pfkB (QIA25_03775): 1-phosphofructokinase [K00882; EC 2.7.1.56]
